Organism: Streptomyces benahoarensis. Proteins placed by automatic annotation (unreviewed entries).

Sub-pathway: (S)-allantoin from urate
Step 1 of 3: factor independent urate hydroxylase (EC 1.7.3.3). Genes: pucL (FNZ23_22375, A0A553YYR0)
  urate + O2 + H2O = 5-hydroxyisourate + H2O2 [RHEA:21368]

Pathway: urate degradation (purine metabolism) in Streptomyces benahoarensis.
